MapMan bin: Vesicle trafficking > SNARE target membrane recognition and fusion complexes > Qa-type SNARE components > SYP1-group protein
Species: Arabidopsis thaliana
Database: MapMan bin assignment (Mercator4 X4, Ensembl Plants 39)
Identifier: 22.8.1.1
Parent bin: Vesicle trafficking > SNARE target membrane recognition and fusion complexes > Qa-type SNARE components

Genes assigned to this bin (8):
- SYP112 (syntaxin of plants 112)
- SYP121 (syntaxin of plants 121)
- SYP122 (syntaxin of plants 122)
- SYP123 (syntaxin of plants 123)
- SYP124 (syntaxin of plants 124)
- SYP125 (syntaxin of plants 125)
- SYP131 (syntaxin of plants 131)
- SYP132 (syntaxin of plants 132)
